Organism: Danio rerio

Ligands in cell-cell communication lists:
efna1b: listed by ConnectomeDB2025; inferred from the human pair; PMID 11519828, 17634955, 19118217, 22568954
efna2a: listed by ConnectomeDB2025; inferred from the human pair; PMID 22568954
efna3b: listed by ConnectomeDB2025; inferred from the human pair; PMID 22568954
efna4: listed by ConnectomeDB2025; inferred from the human pair; PMID 22568954
efna5b (Ephrin-A5b): listed by ConnectomeDB2025; inferred from the human pair; PMID 22568954

Receptor: epha4b